Organism: Photobacterium marinum. Proteins placed by automatic annotation (unreviewed entries).

Sub-pathway: IMP from hypoxanthine
Step 1 of 1: hypoxanthine phosphoribosyltransferase (EC 2.4.2.8). Genes: C942_04852 (L8JG58)
  IMP + diphosphate = hypoxanthine + 5-phospho-alpha-D-ribose 1-diphosphate [RHEA:17973]
  GMP + diphosphate = guanine + 5-phospho-alpha-D-ribose 1-diphosphate [RHEA:25424]

Sub-pathway: IMP from inosine
Step 1 of 1: inosine kinase (EC 2.7.1.73). Genes: gsk (C942_03528, L8J7R1), gsk (C942_01243, L8JES0)
  guanosine + ATP = GMP + ADP + H(+) [RHEA:27710]
  inosine + ATP = IMP + ADP + H(+) [RHEA:21140]

Pathway: IMP biosynthesis via salvage pathway (purine metabolism) in Photobacterium marinum.
